One subsystem of AGORA2 Lachnospira pectinoschiza ERR1022401, a genome-scale metabolic model of Lachnospira pectinoschiza ERR1022401, version 2.01: 11 reactions and 12 genes.
Reactions are grouped by the subsystem they have in other AGORA2 strains.

1. CDPglucose 4,6-hydro-lyase, EC 4.2.1.45
   CDPglucose => CDP-4-dehydro-6-deoxy-D-glucose + H2O  (cytoplasm)
   Genes: ERR1022401.contigs.RAST.CDS.2528

2. Glutamine-Fructose-6-Phosphate Transaminase, EC 2.6.1.16
   D-Fructose 6-phosphate + L-glutamine => D-Glucosamine 6-phosphate + L-glutamate  (cytoplasm)
   Genes: ERR1022401.contigs.RAST.CDS.1547

3. UDP-N-Acetylglucosamine Diphosphorylase, EC 2.7.7.23
   N-Acetyl-D-glucosamine 1-phosphate + H+ + UTP => Diphosphate + UDP-N-acetyl-alpha-D-glucosamine(2-)  (cytoplasm)
   Genes: (ERR1022401.contigs.RAST.CDS.234 and unknown gene) or ERR1022401.contigs.RAST.CDS.1533

4. UDP-N-acetylglucosamine 2-epimerase, EC 5.1.3.14
   UDP-N-acetyl-alpha-D-glucosamine(2-) <=> UDP-N-acetyl-D-mannosamine  (cytoplasm)
   Genes: ERR1022401.contigs.RAST.CDS.1560

5. beta-1,4-N-acetylmannosaminyltransferase, EC 2.4.1.187
   UDP-N-acetyl-D-mannosamine + Undecaprenyl diphospho N-acetyl-glucosamine <=> N-Acetyl-beta-D-mannosaminyl-1,4-N-acetyl-D- glucosaminyldiphosphoundecaprenol + H+ + UDP  (cytoplasm)

6. UDP-N-acetyl-D-glucosamine 2-epimerase (Hydrolysis), EC 3.2.1.183, 5.1.3.14, 5.1.3.7
   H2O + UDP-N-acetyl-alpha-D-glucosamine(2-) <=> N-acetyl-D-mannosamine + H+ + UDP  (cytoplasm)
   Genes: ERR1022401.contigs.RAST.CDS.1560

7. N-acetylneuraminate synthase, EC 2.5.1.56, 4.1.3.19
   N-acetyl-D-mannosamine + H2O + Phosphoenolpyruvate => N-acetylneuraminate + phosphate  (cytoplasm)
   Genes: ERR1022401.contigs.RAST.CDS.1562 or ERR1022401.contigs.RAST.CDS.1564

8. CMP Sialic Acid Synthase, EC 2.7.7.43
   N-acetylneuraminate + CTP => CMP-N-acetyl-beta-neuraminate(2-) + Diphosphate  (cytoplasm)
   Genes: ERR1022401.contigs.RAST.CDS.1561

9. UDP-N-Acetylglucosamine 4-Epimerase, EC 5.1.3.7
   UDP-N-acetyl-alpha-D-glucosamine(2-) <=> UDP-N-acetyl-D-galactosamine(2-)  (cytoplasm)
   Genes: ERR1022401.contigs.RAST.CDS.2534 or ERR1022401.contigs.RAST.CDS.1527

10. UDP-N-acetylglucosamine 1-carboxyvinyltransferase (EC 2.5.1.7)
   Phosphoenolpyruvate + UDP-N-acetyl-alpha-D-glucosamine(2-) <=> phosphate + UDP-N-acetyl-3-O-(1-carboxyvinyl)-D-glucosamine  (cytoplasm)
   Genes: ERR1022401.contigs.RAST.CDS.2328

11. UDPgalactopyranose mutase, EC 5.4.99.9
   UDP-D-galactose(2-) => UDP-D-galacto-1,4-furanose  (cytoplasm)
   Genes: ERR1022401.contigs.RAST.CDS.1539

Subsystem: Aminosugar metabolism